PKNOX2: predicted functional interactions
Reactome functional interaction network. Organism: Homo sapiens.

- PKNOX2 has a predicted functional interaction (classifier score) with GSC2 (0.89), IRX2 (0.89), PBX1 (0.93), PBX2 (0.93), PBX3 (0.93), PBX4 (0.93), ZIC1 (0.88).